DTTP biosynthesis in Streptomyces fagopyri

Class: Pyrimidine metabolism. Proteins placed by automatic annotation (unreviewed entries).

Member: thymidylate synthase (FAD) (EC 2.1.1.148). Genes: thyX (GFH48_12150, A0A5Q0LBL5)
  dUMP + (6R)-5,10-methylene-5,6,7,8-tetrahydrofolate + NADPH + H(+) = dTMP + (6S)-5,6,7,8-tetrahydrofolate + NADP(+) [RHEA:29043]
